A KEGG organism pathway
Organism: Methylobacterium fujisawaense (Prokaryotes > Bacteria > Alphaproteobacteria > Methylobacterium)
The steps and any description are KEGG's general ones. This genome's genes are matched to them by orthology.
Only part of this genome's gene assignments is listed here.

## Reactions
  2-Hydroxy-cis-hex-2,4-dienoate => 4-Hydroxy-2-oxohexanoic acid. 2-Hydroxy-cis-hex-2,4-dienoate + H2O <=> 4-Hydroxy-2-oxohexanoic acid (R05864, EC 4.2.1.132). Catalysed by 2-oxopent-4-enoate/cis-2-oxohex-4-enoate hydratase: ABC766_18390.

The pathway described above: Steroid degradation - Methylobacterium fujisawaense
KEGG pathway mfuj00984
Class: Metabolism > Xenobiotics biodegradation and metabolism
